Solute transport > channels > fluoride anion export channel (FEX)
Cucumis sativus L., MapMan bin assignment (PLAZA 5.0)

Identifier: 24.3.16
Parent bin: Solute transport > channels

Genes assigned to this bin (1):
- CsaV3_5G023150
